Synthesis of (16-20)-hydroxyeicosatetraenoic acids (HETE)

Organism: Dictyostelium discoideum
Source: Reactome R-DDI-2142816; GO: omega-hydroxylase P450 pathway (GO:0097267)

Inferred computationally, by protein orthology, from the curated human pathway; names of forms and residue numbers follow that pathway's proteins.

Parent pathway: Arachidonate metabolism

PMID: 19244215, 10681399

Steps (the source gives no order):

(1) Arachidonate is hydroxylated to 20-HETE by CYP(3)
Equation: O2 + H+ + AA + NADPH → NADP+ + 20-HETE + H2O
Takes place in: endoplasmic reticulum lumen
Enzyme or catalyst: Homologues of CYP2U1 [endoplasmic reticulum membrane], monooxygenase activity
Where:
  AA = arachidonate
  Homologues of CYP2U1 = any of CYP2U1 (cyp522A1), CYP2U1 (cyp516A1), CYP2U1 (cyp555A1), CYP2U1 (cyp515B1), CYP2U1 (cyp516B1), CYP2U1 (cyp515A1)
PMID: 12432928, 14660610, 15611369, 15258110, 9618440
Follows, from another pathway: PLA2G4A (cPLA2) hydrolyzes phosphatidylcholine (in Arachidonate metabolism)

(2) Arachidonate is hydroxylated to 19-HETE by CYP(2)
Equation: O2 + H+ + AA + NADPH → NADP+ + 19-HETE + H2O
Takes place in: endoplasmic reticulum lumen
Enzyme or catalyst: CYP(2) [endoplasmic reticulum membrane], monooxygenase activity
Where:
  CYP(2) = any of Homologues of CYP2U1, Homologues of CYP2C19
  Homologues of CYP2C19 = any of CYP2C19 (cyp522A1), CYP2C19 (cyp516A1), CYP2C19 (cyp555A1), CYP2C19 (cyp515B1), CYP2C19 (cyp516B1), CYP2C19 (cyp515A1)
PMID: 14660610, 9435160, 15611369, 15258110
Follows, from another pathway: PLA2G4A (cPLA2) hydrolyzes phosphatidylcholine (in Arachidonate metabolism)

Genes (6): cyp515A1, cyp515B1, cyp516A1, cyp516B1, cyp522A1, cyp555A1